A KEGG organism pathway
Organism: Amycolatopsis coloradensis (Prokaryotes > Bacteria > Actinomycetota > Amycolatopsis)
Projected from a reference pathway through KEGG orthologs, so not all of it need apply to this organism.
Only part of this genome's gene assignments is listed here.

Genes
LCL61_35320: MraY family glycosyltransferase [K02851; EC 2.7.8.33, 2.7.8.35]

This pathway is O-Antigen repeat unit biosynthesis - Amycolatopsis coloradensis.
KEGG pathway acor00542
Class: Metabolism > Glycan biosynthesis and metabolism
